Organism: Chaetomium globosum CBS 148.51. Proteins placed by automatic annotation (unreviewed entries).

Sub-pathway: protoheme from protoporphyrin-IX
Step 1 of 1: protoporphyrin ferrochelatase (EC 4.98.1.1). Genes: CHGG_04712 (Q2H0I4)
  heme b + 2 H(+) = protoporphyrin IX + Fe(2+) [RHEA:22584]

Pathway: protoheme biosynthesis (porphyrin-containing compound metabolism) in Chaetomium globosum CBS 148.51.
